Peptidoglycan biosynthesis - Chitinophaga sancti
KEGG pathway csac00550
Organism: Chitinophaga sancti (Prokaryotes > Bacteria > Bacteroidota > Chitinophaga)
The steps and any description are KEGG's general ones. This genome's genes are matched to them by orthology.
Class: Metabolism > Glycan biosynthesis and metabolism

Reactions
- UDP-N-acetyl-alpha-D-glucosamine => UDP-N-acetyl-3-(1-carboxyvinyl)-D-glucosamine. Phosphoenolpyruvate + UDP-N-acetyl-alpha-D-glucosamine <=> UDP-N-acetyl-3-(1-carboxyvinyl)-D-glucosamine + Orthophosphate (R00660, EC 2.5.1.7). Catalysed by UDP-N-acetylglucosamine 1-carboxyvinyltransferase: murA (SIO70_06220).
- UDP-N-acetyl-3-(1-carboxyvinyl)-D-glucosamine => UDP-N-acetylmuramate. UDP-N-acetylmuramate + NAD+ <=> UDP-N-acetyl-3-(1-carboxyvinyl)-D-glucosamine + NADH + H+ (R03191, EC 1.3.1.98). Catalysed by UDP-N-acetylmuramate dehydrogenase: murB (SIO70_29305).
- UDP-N-acetylmuramate => UDP-N-acetylmuramoyl-L-alanine. ATP + UDP-N-acetylmuramate + L-Alanine <=> ADP + Orthophosphate + UDP-N-acetylmuramoyl-L-alanine (R03193, EC 6.3.2.8). Catalysed by UDP-N-acetylmuramate--alanine ligase: murC (SIO70_31760).
- UDP-N-acetylmuramoyl-L-alanine => UDP-N-acetylmuramoyl-L-alanyl-D-glutamate. ATP + UDP-N-acetylmuramoyl-L-alanine + D-Glutamate <=> ADP + Orthophosphate + UDP-N-acetylmuramoyl-L-alanyl-D-glutamate (R02783, EC 6.3.2.9). Catalysed by UDP-N-acetylmuramoylalanine--D-glutamate ligase: murD (SIO70_31745).
- UDP-N-acetylmuramoyl-L-alanyl-gamma-D-glutamyl-L-lysine + D-Alanyl-D-alanine => UDPMurNAc(oyl-L-Ala-D-gamma-Glu-L-Lys-D-Ala-D-Ala). ATP + UDP-N-acetylmuramoyl-L-alanyl-gamma-D-glutamyl-L-lysine + D-Alanyl-D-alanine <=> ADP + Orthophosphate + UDPMurNAc(oyl-L-Ala-D-gamma-Glu-L-Lys-D-Ala-D-Ala) (R04573, EC 6.3.2.10). Catalysed by Alr-MurF fusion protein: SIO70_02765; UDP-N-acetylmuramoyl-tripeptide--D-alanyl-D-alanine ligase: murF (SIO70_02735).
- UDPMurNAc(oyl-L-Ala-D-gamma-Glu-L-Lys-D-Ala-D-Ala) + di-trans,poly-cis-Undecaprenyl phosphate => MurAc(oyl-L-Ala-D-gamma-Glu-L-Lys-D-Ala-D-Ala)-diphospho-undecaprenol. UDPMurNAc(oyl-L-Ala-D-gamma-Glu-L-Lys-D-Ala-D-Ala) + di-trans,poly-cis-Undecaprenyl phosphate <=> UMP + MurAc(oyl-L-Ala-D-gamma-Glu-L-Lys-D-Ala-D-Ala)-diphospho-undecaprenol (R05629, EC 2.7.8.13). Catalysed by phospho-N-acetylmuramoyl-pentapeptide-transferase: mraY (SIO70_31740).
- MurAc(oyl-L-Ala-D-gamma-Glu-L-Lys-D-Ala-D-Ala)-diphospho-undecaprenol => Undecaprenyl-diphospho-N-acetylmuramoyl-(N-acetylglucosamine)-L-alanyl-gamma-D-glutamyl-L-lysyl-D-alanyl-D-alanine. MurAc(oyl-L-Ala-D-gamma-Glu-L-Lys-D-Ala-D-Ala)-diphospho-undecaprenol + UDP-N-acetyl-alpha-D-glucosamine <=> Undecaprenyl-diphospho-N-acetylmuramoyl-(N-acetylglucosamine)-L-alanyl-gamma-D-glutamyl-L-lysyl-D-alanyl-D-alanine + UDP (R05662, EC 2.4.1.227). Catalysed by UDP-N-acetylglucosamine--N-acetylmuramyl-(pentapeptide) pyrophosphoryl-undecaprenol N-acetylglucosamine transferase: murG (SIO70_31755).
- UDP-N-acetylmuramoyl-L-alanyl-D-glutamate => UDP-N-acetylmuramoyl-L-alanyl-gamma-D-glutamyl-meso-2,6-diaminopimelate. ATP + UDP-N-acetylmuramoyl-L-alanyl-D-glutamate + meso-2,6-Diaminoheptanedioate <=> ADP + Orthophosphate + UDP-N-acetylmuramoyl-L-alanyl-gamma-D-glutamyl-meso-2,6-diaminopimelate (R02788, EC 6.3.2.13). Catalysed by UDP-N-acetylmuramoyl-L-alanyl-D-glutamate--2,6-diaminopimelate ligase: SIO70_31735.
- UDP-N-acetylmuramoyl-L-alanyl-gamma-D-glutamyl-meso-2,6-diaminopimelate + D-Alanyl-D-alanine => UDP-N-acetylmuramoyl-L-alanyl-D-glutamyl-6-carboxy-L-lysyl-D-alanyl-D-alanine. ATP + UDP-N-acetylmuramoyl-L-alanyl-gamma-D-glutamyl-meso-2,6-diaminopimelate + D-Alanyl-D-alanine <=> ADP + Orthophosphate + UDP-N-acetylmuramoyl-L-alanyl-D-glutamyl-6-carboxy-L-lysyl-D-alanyl-D-alanine (R04617, EC 6.3.2.10). Catalysed by Alr-MurF fusion protein: SIO70_02765; UDP-N-acetylmuramoyl-tripeptide--D-alanyl-D-alanine ligase: murF.
- UDP-N-acetylmuramoyl-L-alanyl-D-glutamyl-6-carboxy-L-lysyl-D-alanyl-D-alanine + di-trans,poly-cis-Undecaprenyl phosphate => Undecaprenyl-diphospho-N-acetylmuramoyl-L-alanyl-D-glutamyl-meso-2,6-diaminopimeloyl-D-alanyl-D-alanine. UDP-N-acetylmuramoyl-L-alanyl-D-glutamyl-6-carboxy-L-lysyl-D-alanyl-D-alanine + di-trans,poly-cis-Undecaprenyl phosphate <=> UMP + Undecaprenyl-diphospho-N-acetylmuramoyl-L-alanyl-D-glutamyl-meso-2,6-diaminopimeloyl-D-alanyl-D-alanine (R05630, EC 2.7.8.13). Catalysed by phospho-N-acetylmuramoyl-pentapeptide-transferase: mraY.
- Undecaprenyl-diphospho-N-acetylmuramoyl-L-alanyl-D-glutamyl-meso-2,6-diaminopimeloyl-D-alanyl-D-alanine => Undecaprenyl-diphospho-N-acetylmuramoyl-(N-acetylglucosamine)-L-alanyl-D-glutamyl-meso-2,6-diaminopimeloyl-D-alanyl-D-alanine. Undecaprenyl-diphospho-N-acetylmuramoyl-L-alanyl-D-glutamyl-meso-2,6-diaminopimeloyl-D-alanyl-D-alanine + UDP-N-acetyl-alpha-D-glucosamine <=> Undecaprenyl-diphospho-N-acetylmuramoyl-(N-acetylglucosamine)-L-alanyl-D-glutamyl-meso-2,6-diaminopimeloyl-D-alanyl-D-alanine + UDP (R05032, EC 2.4.1.227). Catalysed by UDP-N-acetylglucosamine--N-acetylmuramyl-(pentapeptide) pyrophosphoryl-undecaprenol N-acetylglucosamine transferase: murG.
- UDP-N-acetyl-3-(1-carboxyvinyl)-D-glucosamine => UDP-N-acetylmuramate. UDP-N-acetylmuramate + NADP+ <=> UDP-N-acetyl-3-(1-carboxyvinyl)-D-glucosamine + NADPH + H+ (R03192, EC 1.3.1.98). Catalysed by UDP-N-acetylmuramate dehydrogenase: murB.
- D-Alanine <=> D-Alanyl-D-alanine. ATP + 2 D-Alanine <=> ADP + Orthophosphate + D-Alanyl-D-alanine (R01150, EC 6.3.2.4). Catalysed by D-alanine-D-alanine ligase: SIO70_14745.
- trans,trans-Farnesyl diphosphate => di-trans,poly-cis-Undecaprenyl diphosphate. trans,trans-Farnesyl diphosphate + 8 Isopentenyl diphosphate <=> di-trans,poly-cis-Undecaprenyl diphosphate + 8 Diphosphate (R06447, EC 2.5.1.31). Catalysed by undecaprenyl diphosphate synthase: SIO70_06390.
- di-trans,poly-cis-Undecaprenyl diphosphate => di-trans,poly-cis-Undecaprenyl phosphate. di-trans,poly-cis-Undecaprenyl diphosphate + H2O <=> di-trans,poly-cis-Undecaprenyl phosphate + Orthophosphate (R05627, EC 3.6.1.27). Catalysed by undecaprenyl-diphosphatase: SIO70_07580.

Other genes on the map
- mtgA (SIO70_04950): monofunctional biosynthetic peptidoglycan transglycosylase [K03814; EC 2.4.99.28]
- SIO70_29480: transglycosylase domain-containing protein [K05366; EC 2.4.99.28, 3.4.16.4]
- pbpC (SIO70_02445): penicillin-binding protein 1C [K05367; EC 2.4.99.28]
- SIO70_31750: FtsW/RodA/SpoVE family cell cycle protein [K03588; EC 2.4.99.28]
- rodA (SIO70_02575): rod shape-determining protein RodA [K05837; EC 2.4.99.28]
- mrdA (SIO70_02580): penicillin-binding protein 2 [K05515; EC 3.4.16.4]
- mrdA (SIO70_15250): penicillin-binding protein 2 [K05515; EC 3.4.16.4]
- SIO70_31730: penicillin-binding protein [K03587; EC 3.4.16.4]
- SIO70_05365: D-alanyl-D-alanine carboxypeptidase [K07259; EC 3.4.16.4, 3.4.21.-]
